L-valine biosynthesis in Actinoplanes teichomyceticus

Class: Amino-acid biosynthesis. Proteins placed by automatic annotation (unreviewed entries).

Sub-pathway: L-valine from pyruvate
Step 1 of 4: acetolactate synthase (EC 2.2.1.6). Genes: FHX34_101445 (A0A561WNM5), FHX34_101446 (A0A561WNP0)
  2 pyruvate + H(+) = (2S)-2-acetolactate + CO2 [RHEA:25249]
Step 2 of 4: ketol-acid reductoisomerase (NADP(+)) (EC 1.1.1.86); ketol-acid reductoisomerase [NAD(P)(+)] (EC 1.1.1.383). Genes: ilvC (FHX34_101444, A0A561WNQ1)
  (2R)-2,3-dihydroxy-3-methylbutanoate + NADP(+) = (2S)-2-acetolactate + NADPH + H(+) [RHEA:22068]
  (2R,3R)-2,3-dihydroxy-3-methylpentanoate + NADP(+) = (S)-2-ethyl-2-hydroxy-3-oxobutanoate + NADPH + H(+) [RHEA:13493]
Step 3 of 4: dihydroxy-acid dehydratase (EC 4.2.1.9). Genes: ilvD (FHX34_101448, A0A561WNN6)
  (2R,3R)-2,3-dihydroxy-3-methylpentanoate = (S)-3-methyl-2-oxopentanoate + H2O [RHEA:27694]
  (2R)-2,3-dihydroxy-3-methylbutanoate = 3-methyl-2-oxobutanoate + H2O [RHEA:24809]
Step 4 of 4: branched-chain-amino-acid transaminase (EC 2.6.1.42). Genes: FHX34_101440 (A0A561WNM4)
  L-valine + 2-oxoglutarate = 3-methyl-2-oxobutanoate + L-glutamate [RHEA:24813]
  L-leucine + 2-oxoglutarate = 4-methyl-2-oxopentanoate + L-glutamate [RHEA:18321]
  L-isoleucine + 2-oxoglutarate = (S)-3-methyl-2-oxopentanoate + L-glutamate [RHEA:24801]
